4-aminobutanoate degradation in Balaenoptera acutorostrata

Class: Amino-acid degradation. Proteins placed by automatic annotation (unreviewed entries).

Member: succinate-semialdehyde dehydrogenase (NAD(+)) (EC 1.2.1.24); succinate-semialdehyde dehydrogenase [NAD(P)(+)] (EC 1.2.1.16). Genes: ALDH5A1 (A0A452C600)
  succinate semialdehyde + NAD(+) + H2O = succinate + NADH + 2 H(+) [RHEA:13217]
